L-alanine degradation via dehydrogenase pathway in Garciella nitratireducens DSM 15102

Class: Amino-acid degradation. Proteins placed by automatic annotation (unreviewed entries).

Sub-pathway: NH(3) and pyruvate from L-alanine
Step 1 of 1: alanine dehydrogenase (EC 1.4.1.1). Genes: SAMN02745973_02038 (A0A1T4PEC4)
  L-alanine + NAD(+) + H2O = pyruvate + NH4(+) + NADH + H(+) [RHEA:18405]
